Organism: Arabidopsis thaliana
Source: MapMan bin assignment (MapMan store resource 532)

Genes assigned to this bin (1):
- SCO2 (protein disulfide isomerase)

MapMan bin: Cell division > plastid division > thylakoid organisation > chaperone factor (SCO2/CYO1)
Identifier: 13.5.3.2
Parent bin: Cell division > plastid division > thylakoid organisation
